Pathway: Pantothenate and CoA biosynthesis - Selenomonas timonae
KEGG pathway stim00770
Organism: Selenomonas timonae (Prokaryotes > Bacteria > other Bacillota > Selenomonas)
Projected from a reference pathway through KEGG orthologs, so not all of it need apply to this organism.
Only part of this genome's gene assignments is listed here.
Class: Metabolism > Metabolism of cofactors and vitamins

Coenzyme A biosynthesis, pantothenate => CoA (module M00120, complete in this genome):
1. Pantothenate => D-4'-Phosphopantothenate. Reaction R03018.
2. D-4'-Phosphopantothenate => (R)-4'-Phosphopantothenoyl-L-cysteine. CTP + D-4'-Phosphopantothenate + L-Cysteine <=> CMP + Diphosphate + (R)-4'-Phosphopantothenoyl-L-cysteine (R04231, EC 6.3.2.5). Catalysed by phosphopantothenoylcysteine decarboxylase / phosphopantothenate---cysteine ligase: coaBC (H1B31_05175).
3. (R)-4'-Phosphopantothenoyl-L-cysteine => Pantetheine 4'-phosphate. (R)-4'-Phosphopantothenoyl-L-cysteine <=> Pantetheine 4'-phosphate + CO2 (R03269, EC 4.1.1.36). Catalysed by phosphopantothenoylcysteine decarboxylase / phosphopantothenate---cysteine ligase: coaBC.
4. Pantetheine 4'-phosphate <=> Dephospho-CoA. ATP + Pantetheine 4'-phosphate <=> Diphosphate + Dephospho-CoA (R03035, EC 2.7.7.3). Catalysed by pantetheine-phosphate adenylyltransferase: coaD (H1B31_09995).
5. Dephospho-CoA => CoA. Reaction R00130.

Further reactions:
CoA + Apo-[acyl-carrier protein] => Acyl-carrier protein + Adenosine 3',5'-bisphosphate. CoA + Apo-[acyl-carrier protein] <=> Adenosine 3',5'-bisphosphate + Acyl-carrier protein (R01625, EC 2.7.8.7). Catalysed by holo-[acyl-carrier protein] synthase: acpS (H1B31_05370).
Pyruvate => (S)-2-Acetolactate. (S)-2-Acetolactate + CO2 <=> 2 Pyruvate (R00226, EC 2.2.1.6). Catalysed by acetolactate synthase I/II/III large subunit: ilvB (H1B31_00870), ilvB (H1B31_05710); acetolactate synthase I/III small subunit: ilvN (H1B31_04715), ilvN (H1B31_05715).
(S)-2-Acetolactate => (R)-2,3-Dihydroxy-3-methylbutanoate. (R)-2,3-Dihydroxy-3-methylbutanoate + NADP+ <=> (S)-2-Acetolactate + NADPH + H+ (R04439, EC 1.1.1.86). Catalysed by ketol-acid reductoisomerase: ilvC (H1B31_04720).
(R)-2,3-Dihydroxy-3-methylbutanoate => 3-Methyl-2-oxobutanoic acid. (R)-2,3-Dihydroxy-3-methylbutanoate <=> 3-Methyl-2-oxobutanoic acid + H2O (R04441, EC 4.2.1.9). Catalysed by dihydroxy-acid dehydratase: ilvD (H1B31_09280).

Modules complete in this genome:
Valine/isoleucine biosynthesis, pyruvate => valine / 2-oxobutanoate => isoleucine (M00019)
Coenzyme A biosynthesis, pantothenate => CoA (M00120)
